Organism: Eremothecium sinecaudum. Proteins placed by automatic annotation (unreviewed entries).

Sub-pathway: D-ribose 5-phosphate from D-ribulose 5-phosphate (non-oxidative stage)
Step 1 of 1: ribose-5-phosphate isomerase (EC 5.3.1.6). Genes: AW171_hschr63501 (A0A0X8HU84)
  aldehydo-D-ribose 5-phosphate = D-ribulose 5-phosphate [RHEA:14657]

Sub-pathway: D-glyceraldehyde 3-phosphate and beta-D-fructose 6-phosphate from D-ribose 5-phosphate and D-xylulose 5-phosphate (non-oxidative stage)
Step 2 of 3: transaldolase (EC 2.2.1.2). Genes: AW171_hschr63801 (A0A0X8HUM8)
  D-sedoheptulose 7-phosphate + D-glyceraldehyde 3-phosphate = D-erythrose 4-phosphate + beta-D-fructose 6-phosphate [RHEA:17053]

Sub-pathway: D-ribulose 5-phosphate from D-glucose 6-phosphate (oxidative stage)
Step 1 of 3: glucose-6-phosphate dehydrogenase (NADP(+)) (EC 1.1.1.49); glucose-6-phosphate dehydrogenase [NAD(P)(+)] (EC 1.1.1.363). Genes: AW171_hschr21287 (A0A120K1L2)
  D-glucose 6-phosphate + NADP(+) = 6-phospho-D-glucono-1,5-lactone + NADPH + H(+) [RHEA:15841]
Step 3 of 3: phosphogluconate dehydrogenase (NADP(+)-dependent, decarboxylating) (EC 1.1.1.44). Genes: AW171_hschr31709 (A0A109UWH7)
  6-phospho-D-gluconate + NADP(+) = D-ribulose 5-phosphate + CO2 + NADPH [RHEA:10116]

Sub-pathway: D-xylulose 5-phosphate from D-ribulose 5-phosphate (non-oxidative stage)
Step 1 of 1: ribulose-phosphate 3-epimerase (EC 5.1.3.1). Genes: AW171_hschr2925 (A0A109UX06)
  D-ribulose 5-phosphate = D-xylulose 5-phosphate [RHEA:13677]

Pathway: pentose phosphate pathway (carbohydrate degradation) in Eremothecium sinecaudum.
